Tricarboxylic acid cycle in Peucedramus taeniatus

Class: Carbohydrate metabolism. Proteins placed by automatic annotation (unreviewed entries).

Sub-pathway: isocitrate from oxaloacetate
Step 2 of 2: aconitate hydratase (EC 4.2.1.3). Genes: Aco2 (PEUTAE_R07431, A0A852F5M2)
  citrate = D-threo-isocitrate [RHEA:10336]

Sub-pathway: succinate from succinyl-CoA (ligase route)
Step 1 of 1: succinate--CoA ligase (GDP-forming) (EC 6.2.1.4). Genes: Suclg2 (PEUTAE_R10493, A0A852FSA4)
  GTP + succinate + CoA = succinyl-CoA + GDP + phosphate [RHEA:22120]

Sub-pathway: fumarate from succinate (eukaryal route)
Step 1 of 1: succinate dehydrogenase (EC 1.3.5.1). Genes: Sdhb (PEUTAE_R12019, A0A852F5W5)
  a quinone + succinate = fumarate + a quinol [RHEA:40523]

Sub-pathway: (S)-malate from fumarate
Step 1 of 1: fumarate hydratase (EC 4.2.1.2). Genes: Fh (PEUTAE_R04049, A0A852FY78)
  (S)-malate = fumarate + H2O [RHEA:12460]

Not placed at a step:
Other members. Genes: Sucla2 (PEUTAE_R12595, A0A852EVJ2)
